Regulon: Jcr4S01040.60 targets (part 1 of 6)
Species: Jatropha curcas
Database: PlantRegMap
Method: promoter scan with the factor's binding motif, no further support

Genes with the motif in their promoter (12026):
Jcr4S00001.130, Jcr4S00001.160, Jcr4S00001.180, Jcr4S00001.20, Jcr4S00001.200, Jcr4S00001.210, Jcr4S00001.220, Jcr4S00001.30, Jcr4S00001.70, Jcr4S00002.100, Jcr4S00002.110, Jcr4S00002.170, Jcr4S00002.180, Jcr4S00002.190, Jcr4S00002.230, Jcr4S00002.260, Jcr4S00002.320, Jcr4S00002.330, Jcr4S00002.350, Jcr4S00002.380, Jcr4S00002.390, Jcr4S00002.40, Jcr4S00002.440, Jcr4S00002.470, Jcr4S00002.480,
Jcr4S00002.60, Jcr4S00002.80, Jcr4S00003.10, Jcr4S00003.160, Jcr4S00003.170, Jcr4S00003.180, Jcr4S00003.200, Jcr4S00003.220, Jcr4S00003.290, Jcr4S00003.30, Jcr4S00003.320, Jcr4S00003.340, Jcr4S00003.350, Jcr4S00003.380, Jcr4S00003.40, Jcr4S00003.430, Jcr4S00003.450, Jcr4S00003.50, Jcr4S00004.100, Jcr4S00004.150, Jcr4S00004.190, Jcr4S00004.20, Jcr4S00004.210, Jcr4S00004.220, Jcr4S00004.250,
Jcr4S00004.260, Jcr4S00004.300, Jcr4S00004.350, Jcr4S00004.370, Jcr4S00004.40, Jcr4S00004.450, Jcr4S00005.150, Jcr4S00005.170, Jcr4S00005.240, Jcr4S00005.300, Jcr4S00005.310, Jcr4S00005.320, Jcr4S00005.330, Jcr4S00005.350, Jcr4S00005.60, Jcr4S00005.90, Jcr4S00006.120, Jcr4S00006.130, Jcr4S00006.150, Jcr4S00006.160, Jcr4S00006.190, Jcr4S00006.200, Jcr4S00006.50, Jcr4S00006.70, Jcr4S00007.110,
Jcr4S00007.170, Jcr4S00007.210, Jcr4S00007.230, Jcr4S00007.250, Jcr4S00007.270, Jcr4S00007.280, Jcr4S00007.290, Jcr4S00007.340, Jcr4S00007.40, Jcr4S00007.400, Jcr4S00007.80, Jcr4S00007.90, Jcr4S00008.110, Jcr4S00008.140, Jcr4S00008.150, Jcr4S00008.160, Jcr4S00008.210, Jcr4S00008.250, Jcr4S00008.270, Jcr4S00008.300, Jcr4S00008.370, Jcr4S00008.380, Jcr4S00008.430, Jcr4S00009.110, Jcr4S00009.120,
Jcr4S00009.130, Jcr4S00009.140, Jcr4S00009.160, Jcr4S00009.180, Jcr4S00009.190, Jcr4S00009.210, Jcr4S00009.220, Jcr4S00009.70, Jcr4S00009.80, Jcr4S00009.90, Jcr4S00010.20, Jcr4S00011.10, Jcr4S00011.100, Jcr4S00011.110, Jcr4S00011.120, Jcr4S00011.170, Jcr4S00011.190, Jcr4S00011.210, Jcr4S00011.240, Jcr4S00011.60, Jcr4S00011.80, Jcr4S00011.90, Jcr4S00012.10, Jcr4S00012.130, Jcr4S00012.140,
Jcr4S00012.150, Jcr4S00012.20, Jcr4S00012.240, Jcr4S00012.40, Jcr4S00013.150, Jcr4S00013.190, Jcr4S00013.210, Jcr4S00013.220, Jcr4S00013.30, Jcr4S00013.80, Jcr4S00014.10, Jcr4S00014.110, Jcr4S00014.180, Jcr4S00014.190, Jcr4S00014.40, Jcr4S00014.60, Jcr4S00015.40, Jcr4S00016.10, Jcr4S00016.30, Jcr4S00017.150, Jcr4S00017.160, Jcr4S00017.20, Jcr4S00017.200, Jcr4S00017.210, Jcr4S00017.60,
Jcr4S00017.80, Jcr4S00017.90, Jcr4S00018.60, Jcr4S00019.30, Jcr4S00019.60, Jcr4S00020.20, Jcr4S00020.50, Jcr4S00021.120, Jcr4S00021.130, Jcr4S00021.140, Jcr4S00021.190, Jcr4S00021.20, Jcr4S00021.250, Jcr4S00021.270, Jcr4S00021.290, Jcr4S00021.330, Jcr4S00021.360, Jcr4S00021.370, Jcr4S00021.50, Jcr4S00021.70, Jcr4S00021.90, Jcr4S00022.100, Jcr4S00022.150, Jcr4S00022.170, Jcr4S00022.190,
Jcr4S00022.200, Jcr4S00022.260, Jcr4S00022.270, Jcr4S00022.280, Jcr4S00022.310, Jcr4S00022.320, Jcr4S00022.340, Jcr4S00022.80, Jcr4S00023.50, Jcr4S00024.150, Jcr4S00024.160, Jcr4S00024.170, Jcr4S00024.20, Jcr4S00024.70, Jcr4S00025.140, Jcr4S00025.150, Jcr4S00025.190, Jcr4S00025.200, Jcr4S00025.220, Jcr4S00025.260, Jcr4S00025.60, Jcr4S00027.110, Jcr4S00027.120, Jcr4S00027.130, Jcr4S00027.190,
Jcr4S00027.240, Jcr4S00027.250, Jcr4S00027.260, Jcr4S00027.40, Jcr4S00027.50, Jcr4S00027.60, Jcr4S00027.70, Jcr4S00027.80, Jcr4S00028.110, Jcr4S00028.130, Jcr4S00028.140, Jcr4S00028.150, Jcr4S00028.70, Jcr4S00028.90, Jcr4S00029.20, Jcr4S00029.50, Jcr4S00030.120, Jcr4S00030.150, Jcr4S00030.160, Jcr4S00030.20, Jcr4S00030.250, Jcr4S00030.290, Jcr4S00030.300, Jcr4S00030.50, Jcr4S00030.60,
Jcr4S00030.80, Jcr4S00031.10, Jcr4S00031.110, Jcr4S00031.130, Jcr4S00031.190, Jcr4S00031.200, Jcr4S00031.240, Jcr4S00031.30, Jcr4S00031.70, Jcr4S00031.90, Jcr4S00032.20, Jcr4S00032.30, Jcr4S00033.100, Jcr4S00033.110, Jcr4S00033.130, Jcr4S00033.150, Jcr4S00033.190, Jcr4S00033.20, Jcr4S00033.220, Jcr4S00033.240, Jcr4S00033.30, Jcr4S00033.60, Jcr4S00034.10, Jcr4S00034.110, Jcr4S00034.120,
Jcr4S00034.130, Jcr4S00034.170, Jcr4S00034.200, Jcr4S00034.210, Jcr4S00034.50, Jcr4S00034.60, Jcr4S00034.70, Jcr4S00034.80, Jcr4S00035.30, Jcr4S00035.80, Jcr4S00036.100, Jcr4S00036.160, Jcr4S00036.190, Jcr4S00036.240, Jcr4S00036.280, Jcr4S00036.50, Jcr4S00036.90, Jcr4S00037.10, Jcr4S00037.100, Jcr4S00037.110, Jcr4S00037.130, Jcr4S00037.150, Jcr4S00037.160, Jcr4S00037.200, Jcr4S00037.220,
Jcr4S00037.270, Jcr4S00037.290, Jcr4S00037.30, Jcr4S00037.40, Jcr4S00037.60, Jcr4S00037.90, Jcr4S00038.110, Jcr4S00038.120, Jcr4S00038.130, Jcr4S00038.140, Jcr4S00038.150, Jcr4S00038.160, Jcr4S00038.180, Jcr4S00038.200, Jcr4S00038.210, Jcr4S00039.100, Jcr4S00039.120, Jcr4S00039.130, Jcr4S00039.190, Jcr4S00039.200, Jcr4S00039.230, Jcr4S00039.30, Jcr4S00039.90, Jcr4S00040.10, Jcr4S00040.130,
Jcr4S00040.50, Jcr4S00040.70, Jcr4S00041.10, Jcr4S00042.10, Jcr4S00042.100, Jcr4S00042.120, Jcr4S00042.140, Jcr4S00042.160, Jcr4S00042.20, Jcr4S00042.30, Jcr4S00042.50, Jcr4S00042.80, Jcr4S00043.10, Jcr4S00043.110, Jcr4S00043.120, Jcr4S00043.140, Jcr4S00043.30, Jcr4S00043.40, Jcr4S00043.60, Jcr4S00044.40, Jcr4S00045.170, Jcr4S00045.180, Jcr4S00045.210, Jcr4S00045.40, Jcr4S00045.70,
Jcr4S00046.120, Jcr4S00046.130, Jcr4S00046.90, Jcr4S00047.120, Jcr4S00047.130, Jcr4S00047.140, Jcr4S00047.150, Jcr4S00047.160, Jcr4S00047.30, Jcr4S00047.50, Jcr4S00047.60, Jcr4S00047.70, Jcr4S00047.80, Jcr4S00047.90, Jcr4S00048.30, Jcr4S00049.200, Jcr4S00049.70, Jcr4S00049.80, Jcr4S00050.130, Jcr4S00050.140, Jcr4S00050.60, Jcr4S00051.10, Jcr4S00051.130, Jcr4S00051.150, Jcr4S00051.20,
Jcr4S00051.30, Jcr4S00051.60, Jcr4S00051.80, Jcr4S00051.90, Jcr4S00052.110, Jcr4S00052.120, Jcr4S00052.140, Jcr4S00052.180, Jcr4S00052.190, Jcr4S00052.200, Jcr4S00052.210, Jcr4S00052.70, Jcr4S00052.90, Jcr4S00053.110, Jcr4S00053.130, Jcr4S00053.140, Jcr4S00053.150, Jcr4S00053.160, Jcr4S00053.240, Jcr4S00053.280, Jcr4S00053.30, Jcr4S00053.310, Jcr4S00055.100, Jcr4S00055.110, Jcr4S00055.60,
Jcr4S00055.70, Jcr4S00056.100, Jcr4S00056.130, Jcr4S00056.140, Jcr4S00056.40, Jcr4S00056.70, Jcr4S00057.10, Jcr4S00057.140, Jcr4S00057.150, Jcr4S00057.170, Jcr4S00057.180, Jcr4S00057.190, Jcr4S00057.210, Jcr4S00057.230, Jcr4S00057.290, Jcr4S00057.310, Jcr4S00057.330, Jcr4S00057.40, Jcr4S00057.50, Jcr4S00057.60, Jcr4S00057.80, Jcr4S00057.90, Jcr4S00058.10, Jcr4S00058.20, Jcr4S00058.60,
Jcr4S00058.70, Jcr4S00059.100, Jcr4S00059.110, Jcr4S00059.120, Jcr4S00059.130, Jcr4S00059.150, Jcr4S00059.170, Jcr4S00059.190, Jcr4S00059.200, Jcr4S00059.250, Jcr4S00059.260, Jcr4S00059.50, Jcr4S00059.70, Jcr4S00060.40, Jcr4S00060.50, Jcr4S00060.60, Jcr4S00061.150, Jcr4S00061.20, Jcr4S00061.30, Jcr4S00061.40, Jcr4S00061.50, Jcr4S00061.60, Jcr4S00062.120, Jcr4S00062.130, Jcr4S00062.140,
Jcr4S00062.170, Jcr4S00062.180, Jcr4S00062.20, Jcr4S00062.60, Jcr4S00063.10, Jcr4S00063.120, Jcr4S00063.180, Jcr4S00063.50, Jcr4S00063.60, Jcr4S00063.70, Jcr4S00063.80, Jcr4S00063.90, Jcr4S00064.120, Jcr4S00064.130, Jcr4S00064.30, Jcr4S00064.90, Jcr4S00065.120, Jcr4S00065.160, Jcr4S00065.170, Jcr4S00065.180, Jcr4S00065.20, Jcr4S00065.220, Jcr4S00065.30, Jcr4S00065.60, Jcr4S00066.120,
Jcr4S00066.140, Jcr4S00066.150, Jcr4S00066.190, Jcr4S00066.210, Jcr4S00066.220, Jcr4S00066.30, Jcr4S00066.300, Jcr4S00066.40, Jcr4S00066.50, Jcr4S00067.10, Jcr4S00067.100, Jcr4S00067.120, Jcr4S00067.130, Jcr4S00067.170, Jcr4S00067.200, Jcr4S00067.230, Jcr4S00067.40, Jcr4S00067.80, Jcr4S00068.40, Jcr4S00070.10, Jcr4S00070.100, Jcr4S00070.110, Jcr4S00070.140, Jcr4S00070.30, Jcr4S00070.70,
Jcr4S00071.120, Jcr4S00071.130, Jcr4S00071.160, Jcr4S00071.190, Jcr4S00071.200, Jcr4S00071.220, Jcr4S00071.240, Jcr4S00071.40, Jcr4S00071.80, Jcr4S00072.110, Jcr4S00072.50, Jcr4S00072.90, Jcr4S00073.110, Jcr4S00073.130, Jcr4S00073.20, Jcr4S00074.150, Jcr4S00074.160, Jcr4S00074.170, Jcr4S00074.180, Jcr4S00074.190, Jcr4S00074.50, Jcr4S00074.60, Jcr4S00075.10, Jcr4S00075.140, Jcr4S00075.160,
Jcr4S00075.20, Jcr4S00075.80, Jcr4S00075.90, Jcr4S00077.100, Jcr4S00077.120, Jcr4S00077.140, Jcr4S00077.160, Jcr4S00077.170, Jcr4S00077.20, Jcr4S00077.40, Jcr4S00077.50, Jcr4S00077.80, Jcr4S00079.100, Jcr4S00079.130, Jcr4S00079.30, Jcr4S00079.50, Jcr4S00079.60, Jcr4S00079.80, Jcr4S00080.130, Jcr4S00080.140, Jcr4S00080.30, Jcr4S00080.40, Jcr4S00080.90, Jcr4S00081.40, Jcr4S00081.70,
Jcr4S00082.100, Jcr4S00082.30, Jcr4S00082.80, Jcr4S00083.110, Jcr4S00083.120, Jcr4S00083.130, Jcr4S00083.150, Jcr4S00083.60, Jcr4S00083.80, Jcr4S00084.10, Jcr4S00084.100, Jcr4S00084.130, Jcr4S00084.170, Jcr4S00084.20, Jcr4S00084.40, Jcr4S00085.10, Jcr4S00085.20, Jcr4S00085.30, Jcr4S00085.60, Jcr4S00086.60, Jcr4S00087.120, Jcr4S00087.140, Jcr4S00087.150, Jcr4S00087.30, Jcr4S00087.50,
Jcr4S00089.10, Jcr4S00089.150, Jcr4S00089.160, Jcr4S00089.40, Jcr4S00090.20, Jcr4S00090.40, Jcr4S00090.50, Jcr4S00091.110, Jcr4S00091.130, Jcr4S00091.190, Jcr4S00091.30, Jcr4S00091.40, Jcr4S00092.170, Jcr4S00092.50, Jcr4S00093.130, Jcr4S00093.140, Jcr4S00093.90, Jcr4S00094.160, Jcr4S00094.80, Jcr4S00095.10, Jcr4S00095.50, Jcr4S00095.70, Jcr4S00095.80, Jcr4S00095.90, Jcr4S00096.110,
Jcr4S00096.120, Jcr4S00096.160, Jcr4S00096.210, Jcr4S00096.240, Jcr4S00096.40, Jcr4S00096.50, Jcr4S00097.110, Jcr4S00097.40, Jcr4S00098.110, Jcr4S00098.160, Jcr4S00098.170, Jcr4S00098.20, Jcr4S00098.200, Jcr4S00098.220, Jcr4S00098.280, Jcr4S00098.30, Jcr4S00098.80, Jcr4S00098.90, Jcr4S00099.30, Jcr4S00099.80, Jcr4S00100.160, Jcr4S00100.220, Jcr4S00100.30, Jcr4S00100.40, Jcr4S00100.70,
Jcr4S00100.80, Jcr4S00100.90, Jcr4S00101.110, Jcr4S00101.20, Jcr4S00101.40, Jcr4S00101.50, Jcr4S00101.60, Jcr4S00101.90, Jcr4S00102.100, Jcr4S00102.50, Jcr4S00103.110, Jcr4S00103.20, Jcr4S00103.60, Jcr4S00103.80, Jcr4S00103.90, Jcr4S00104.30, Jcr4S00105.100, Jcr4S00105.110, Jcr4S00105.130, Jcr4S00105.150, Jcr4S00105.180, Jcr4S00105.210, Jcr4S00105.80, Jcr4S00106.10, Jcr4S00106.120,
Jcr4S00106.140, Jcr4S00106.30, Jcr4S00106.60, Jcr4S00106.70, Jcr4S00106.80, Jcr4S00106.90, Jcr4S00108.10, Jcr4S00108.190, Jcr4S00108.20, Jcr4S00108.200, Jcr4S00108.230, Jcr4S00108.240, Jcr4S00108.40, Jcr4S00108.50, Jcr4S00110.100, Jcr4S00110.60, Jcr4S00111.10, Jcr4S00111.100, Jcr4S00111.130, Jcr4S00111.40, Jcr4S00111.80, Jcr4S00112.10, Jcr4S00112.110, Jcr4S00112.120, Jcr4S00112.130,
Jcr4S00112.160, Jcr4S00112.170, Jcr4S00112.200, Jcr4S00112.30, Jcr4S00112.80, Jcr4S00112.90, Jcr4S00113.10, Jcr4S00113.120, Jcr4S00113.140, Jcr4S00113.40, Jcr4S00113.50, Jcr4S00113.60, Jcr4S00113.80, Jcr4S00114.10, Jcr4S00114.110, Jcr4S00114.120, Jcr4S00114.130, Jcr4S00114.140, Jcr4S00114.150, Jcr4S00114.160, Jcr4S00114.20, Jcr4S00114.30, Jcr4S00115.160, Jcr4S00115.210, Jcr4S00115.220,
Jcr4S00115.240, Jcr4S00115.80, Jcr4S00117.10, Jcr4S00117.100, Jcr4S00117.150, Jcr4S00117.180, Jcr4S00117.190, Jcr4S00117.210, Jcr4S00118.100, Jcr4S00118.110, Jcr4S00118.140, Jcr4S00118.150, Jcr4S00118.160, Jcr4S00118.30, Jcr4S00118.80, Jcr4S00119.30, Jcr4S00120.20, Jcr4S00120.50, Jcr4S00120.60, Jcr4S00121.10, Jcr4S00121.120, Jcr4S00121.130, Jcr4S00121.140, Jcr4S00121.70, Jcr4S00122.150,
Jcr4S00122.190, Jcr4S00122.30, Jcr4S00122.80, Jcr4S00123.10, Jcr4S00123.30, Jcr4S00125.100, Jcr4S00125.130, Jcr4S00125.150, Jcr4S00125.80, Jcr4S00126.110, Jcr4S00126.130, Jcr4S00126.140, Jcr4S00126.150, Jcr4S00126.180, Jcr4S00126.190, Jcr4S00126.30, Jcr4S00126.70, Jcr4S00127.30, Jcr4S00127.50, Jcr4S00128.100, Jcr4S00128.120, Jcr4S00128.130, Jcr4S00128.140, Jcr4S00128.150, Jcr4S00128.70,
Jcr4S00129.100, Jcr4S00129.110, Jcr4S00129.60, Jcr4S00129.80, Jcr4S00130.10, Jcr4S00131.130, Jcr4S00131.140, Jcr4S00131.150, Jcr4S00131.160, Jcr4S00131.190, Jcr4S00131.20, Jcr4S00131.40, Jcr4S00131.50, Jcr4S00131.80, Jcr4S00132.120, Jcr4S00132.170, Jcr4S00132.190, Jcr4S00132.20, Jcr4S00132.210, Jcr4S00132.30, Jcr4S00132.40, Jcr4S00132.50, Jcr4S00132.70, Jcr4S00134.40, Jcr4S00134.60,
Jcr4S00135.10, Jcr4S00135.110, Jcr4S00135.120, Jcr4S00135.130, Jcr4S00135.160, Jcr4S00135.170, Jcr4S00135.20, Jcr4S00135.30, Jcr4S00135.50, Jcr4S00135.80, Jcr4S00136.20, Jcr4S00136.50, Jcr4S00136.70, Jcr4S00137.10, Jcr4S00137.120, Jcr4S00137.150, Jcr4S00137.160, Jcr4S00137.170, Jcr4S00137.30, Jcr4S00137.60, Jcr4S00137.80, Jcr4S00138.100, Jcr4S00138.110, Jcr4S00138.20, Jcr4S00138.50,
Jcr4S00138.70, Jcr4S00138.90, Jcr4S00139.100, Jcr4S00139.120, Jcr4S00139.130, Jcr4S00139.160, Jcr4S00139.20, Jcr4S00139.70, Jcr4S00140.40, Jcr4S00141.150, Jcr4S00141.180, Jcr4S00141.190, Jcr4S00141.20, Jcr4S00141.210, Jcr4S00141.60, Jcr4S00141.70, Jcr4S00142.10, Jcr4S00144.20, Jcr4S00144.30, Jcr4S00145.10, Jcr4S00146.120, Jcr4S00146.160, Jcr4S00146.20, Jcr4S00146.80, Jcr4S00147.10,
Jcr4S00147.20, Jcr4S00147.70, Jcr4S00148.110, Jcr4S00148.30, Jcr4S00148.50, Jcr4S00148.70, Jcr4S00148.80, Jcr4S00149.110, Jcr4S00149.130, Jcr4S00149.140, Jcr4S00149.30, Jcr4S00149.40, Jcr4S00150.10, Jcr4S00150.150, Jcr4S00150.180, Jcr4S00150.210, Jcr4S00150.230, Jcr4S00150.60, Jcr4S00150.70, Jcr4S00150.80, Jcr4S00151.10, Jcr4S00151.100, Jcr4S00151.120, Jcr4S00151.30, Jcr4S00151.50,
Jcr4S00151.90, Jcr4S00152.20, Jcr4S00152.30, Jcr4S00152.70, Jcr4S00152.90, Jcr4S00153.100, Jcr4S00153.60, Jcr4S00153.70, Jcr4S00153.80, Jcr4S00154.10, Jcr4S00154.110, Jcr4S00154.130, Jcr4S00154.150, Jcr4S00154.70, Jcr4S00154.80, Jcr4S00154.90, Jcr4S00155.100, Jcr4S00155.60, Jcr4S00156.130, Jcr4S00156.20, Jcr4S00156.30, Jcr4S00156.50, Jcr4S00156.90, Jcr4S00157.100, Jcr4S00157.120,
Jcr4S00157.130, Jcr4S00157.30, Jcr4S00157.50, Jcr4S00157.80, Jcr4S00158.110, Jcr4S00158.150, Jcr4S00158.170, Jcr4S00158.180, Jcr4S00158.250, Jcr4S00158.260, Jcr4S00158.30, Jcr4S00158.300, Jcr4S00158.310, Jcr4S00159.50, Jcr4S00159.60, Jcr4S00159.80, Jcr4S00160.100, Jcr4S00160.120, Jcr4S00160.30, Jcr4S00160.80, Jcr4S00161.100, Jcr4S00161.120, Jcr4S00161.130, Jcr4S00161.20, Jcr4S00161.70,
Jcr4S00163.20, Jcr4S00163.30, Jcr4S00164.80, Jcr4S00166.100, Jcr4S00166.110, Jcr4S00166.130, Jcr4S00166.140, Jcr4S00166.160, Jcr4S00166.20, Jcr4S00166.80, Jcr4S00166.90, Jcr4S00167.130, Jcr4S00167.140, Jcr4S00167.150, Jcr4S00167.160, Jcr4S00167.170, Jcr4S00167.190, Jcr4S00167.20, Jcr4S00167.90, Jcr4S00168.100, Jcr4S00168.110, Jcr4S00168.130, Jcr4S00168.140, Jcr4S00168.170, Jcr4S00168.180,
Jcr4S00168.20, Jcr4S00168.200, Jcr4S00168.30, Jcr4S00168.70, Jcr4S00169.10, Jcr4S00169.130, Jcr4S00169.20, Jcr4S00169.30, Jcr4S00169.50, Jcr4S00170.110, Jcr4S00170.130, Jcr4S00170.140, Jcr4S00170.150, Jcr4S00170.210, Jcr4S00171.110, Jcr4S00171.120, Jcr4S00171.130, Jcr4S00171.140, Jcr4S00171.60, Jcr4S00171.80, Jcr4S00172.140, Jcr4S00172.160, Jcr4S00172.50, Jcr4S00172.60, Jcr4S00173.30,
Jcr4S00174.10, Jcr4S00174.50, Jcr4S00174.80, Jcr4S00174.90, Jcr4S00175.110, Jcr4S00177.100, Jcr4S00177.130, Jcr4S00177.190, Jcr4S00177.20, Jcr4S00177.70, Jcr4S00177.80, Jcr4S00177.90, Jcr4S00179.120, Jcr4S00179.140, Jcr4S00179.70, Jcr4S00182.130, Jcr4S00182.140, Jcr4S00182.90, Jcr4S00183.10, Jcr4S00184.100, Jcr4S00184.110, Jcr4S00184.140, Jcr4S00184.40, Jcr4S00184.90, Jcr4S00186.30,
Jcr4S00186.50, Jcr4S00187.30, Jcr4S00187.40, Jcr4S00188.20, Jcr4S00189.20, Jcr4S00189.40, Jcr4S00190.100, Jcr4S00190.120, Jcr4S00190.130, Jcr4S00190.140, Jcr4S00190.40, Jcr4S00190.60, Jcr4S00191.20, Jcr4S00191.30, Jcr4S00191.40, Jcr4S00191.50, Jcr4S00191.70, Jcr4S00191.90, Jcr4S00192.100, Jcr4S00192.110, Jcr4S00192.20, Jcr4S00192.60, Jcr4S00192.70, Jcr4S00192.90, Jcr4S00193.110,
Jcr4S00193.80, Jcr4S00194.10, Jcr4S00194.20, Jcr4S00194.40, Jcr4S00195.20, Jcr4S00196.10, Jcr4S00197.100, Jcr4S00197.110, Jcr4S00197.120, Jcr4S00197.130, Jcr4S00197.160, Jcr4S00197.20, Jcr4S00197.30, Jcr4S00197.50, Jcr4S00197.80, Jcr4S00198.100, Jcr4S00198.130, Jcr4S00198.50, Jcr4S00198.80, Jcr4S00199.10, Jcr4S00199.110, Jcr4S00199.30, Jcr4S00199.50, Jcr4S00199.60, Jcr4S00199.80,
Jcr4S00199.90, Jcr4S00200.70, Jcr4S00200.90, Jcr4S00201.20, Jcr4S00201.30, Jcr4S00202.140, Jcr4S00202.180, Jcr4S00202.190, Jcr4S00202.30, Jcr4S00202.70, Jcr4S00202.80, Jcr4S00204.20, Jcr4S00205.120, Jcr4S00205.140, Jcr4S00205.40, Jcr4S00205.50, Jcr4S00205.90, Jcr4S00206.30, Jcr4S00206.40, Jcr4S00206.80, Jcr4S00207.10, Jcr4S00207.50, Jcr4S00207.70, Jcr4S00208.10, Jcr4S00208.100,
Jcr4S00208.130, Jcr4S00208.140, Jcr4S00208.230, Jcr4S00208.30, Jcr4S00208.310, Jcr4S00209.100, Jcr4S00209.140, Jcr4S00209.170, Jcr4S00209.20, Jcr4S00209.50, Jcr4S00209.60, Jcr4S00209.70, Jcr4S00209.90, Jcr4S00210.10, Jcr4S00210.30, Jcr4S00210.50, Jcr4S00210.60, Jcr4S00210.90, Jcr4S00211.110, Jcr4S00211.50, Jcr4S00211.60, Jcr4S00213.10, Jcr4S00213.120, Jcr4S00213.130, Jcr4S00213.50,
Jcr4S00213.60, Jcr4S00213.70, Jcr4S00215.40, Jcr4S00215.50, Jcr4S00216.10, Jcr4S00216.60, Jcr4S00216.70, Jcr4S00216.80, Jcr4S00216.90, Jcr4S00217.20, Jcr4S00217.30, Jcr4S00217.40, Jcr4S00217.50, Jcr4S00217.60, Jcr4S00217.80, Jcr4S00218.100, Jcr4S00218.110, Jcr4S00218.140, Jcr4S00218.40, Jcr4S00218.50, Jcr4S00218.80, Jcr4S00219.100, Jcr4S00219.110, Jcr4S00219.20, Jcr4S00219.30,
Jcr4S00219.40, Jcr4S00219.50, Jcr4S00219.70, Jcr4S00219.90, Jcr4S00220.10, Jcr4S00220.40, Jcr4S00220.50, Jcr4S00221.110, Jcr4S00221.20, Jcr4S00221.30, Jcr4S00221.50, Jcr4S00221.90, Jcr4S00223.100, Jcr4S00223.30, Jcr4S00223.40, Jcr4S00223.50, Jcr4S00223.80, Jcr4S00223.90, Jcr4S00224.30, Jcr4S00224.40, Jcr4S00224.60, Jcr4S00225.110, Jcr4S00225.120, Jcr4S00225.30, Jcr4S00225.50,
Jcr4S00225.60, Jcr4S00225.70, Jcr4S00226.10, Jcr4S00226.160, Jcr4S00226.50, Jcr4S00226.80, Jcr4S00226.90, Jcr4S00227.10, Jcr4S00227.120, Jcr4S00227.130, Jcr4S00227.40, Jcr4S00228.10, Jcr4S00228.130, Jcr4S00228.30, Jcr4S00228.60, Jcr4S00228.90, Jcr4S00229.110, Jcr4S00229.120, Jcr4S00229.40, Jcr4S00229.50, Jcr4S00229.80, Jcr4S00229.90, Jcr4S00230.100, Jcr4S00231.10, Jcr4S00231.30,
Jcr4S00231.50, Jcr4S00231.60, Jcr4S00231.70, Jcr4S00231.80, Jcr4S00232.110, Jcr4S00232.120, Jcr4S00232.150, Jcr4S00232.180, Jcr4S00232.60, Jcr4S00232.70, Jcr4S00233.10, Jcr4S00233.100, Jcr4S00233.120, Jcr4S00233.170, Jcr4S00233.190, Jcr4S00233.60, Jcr4S00233.90, Jcr4S00234.140, Jcr4S00234.80, Jcr4S00234.90, Jcr4S00235.100, Jcr4S00235.110, Jcr4S00235.130, Jcr4S00235.140, Jcr4S00236.50,
Jcr4S00236.70, Jcr4S00236.80, Jcr4S00238.150, Jcr4S00238.30, Jcr4S00238.40, Jcr4S00239.110, Jcr4S00239.70, Jcr4S00240.10, Jcr4S00240.130, Jcr4S00240.180, Jcr4S00240.260, Jcr4S00240.270, Jcr4S00240.280, Jcr4S00240.30, Jcr4S00240.90, Jcr4S00241.110, Jcr4S00241.120, Jcr4S00241.140, Jcr4S00241.40, Jcr4S00241.90, Jcr4S00242.20, Jcr4S00242.60, Jcr4S00242.70, Jcr4S00242.80, Jcr4S00243.60,
Jcr4S00243.90, Jcr4S00244.100, Jcr4S00244.30, Jcr4S00244.60, Jcr4S00244.70, Jcr4S00244.80, Jcr4S00244.90, Jcr4S00247.120, Jcr4S00247.130, Jcr4S00247.50, Jcr4S00247.70, Jcr4S00249.100, Jcr4S00249.130, Jcr4S00249.40, Jcr4S00249.60, Jcr4S00249.90, Jcr4S00251.30, Jcr4S00253.130, Jcr4S00253.40, Jcr4S00253.50, Jcr4S00253.60, Jcr4S00253.80, Jcr4S00253.90, Jcr4S00254.40, Jcr4S00254.70,
Jcr4S00255.20, Jcr4S00255.30, Jcr4S00255.40, Jcr4S00256.110, Jcr4S00256.150, Jcr4S00256.50, Jcr4S00256.80, Jcr4S00259.100, Jcr4S00259.120, Jcr4S00259.140, Jcr4S00259.150, Jcr4S00260.10, Jcr4S00260.110, Jcr4S00260.120, Jcr4S00260.50, Jcr4S00260.70, Jcr4S00260.80, Jcr4S00260.90, Jcr4S00261.40, Jcr4S00261.60, Jcr4S00262.20, Jcr4S00262.70, Jcr4S00262.90, Jcr4S00263.30, Jcr4S00263.40,
Jcr4S00263.60, Jcr4S00264.30, Jcr4S00264.60, Jcr4S00265.10, Jcr4S00265.110, Jcr4S00265.20, Jcr4S00265.40, Jcr4S00265.90, Jcr4S00266.100, Jcr4S00266.130, Jcr4S00266.150, Jcr4S00269.10, Jcr4S00269.110, Jcr4S00269.140, Jcr4S00269.160, Jcr4S00269.170, Jcr4S00269.50, Jcr4S00269.70, Jcr4S00270.20, Jcr4S00270.30, Jcr4S00271.110, Jcr4S00271.20, Jcr4S00271.70, Jcr4S00273.100, Jcr4S00273.120,
Jcr4S00273.180, Jcr4S00273.50, Jcr4S00273.80, Jcr4S00275.30, Jcr4S00275.40, Jcr4S00275.60, Jcr4S00275.70, Jcr4S00275.90, Jcr4S00277.50, Jcr4S00277.80, Jcr4S00279.10, Jcr4S00279.120, Jcr4S00279.160, Jcr4S00279.30, Jcr4S00279.60, Jcr4S00281.10, Jcr4S00282.120, Jcr4S00282.130, Jcr4S00282.40, Jcr4S00282.90, Jcr4S00283.30, Jcr4S00283.40, Jcr4S00283.50, Jcr4S00284.100, Jcr4S00284.40,
Jcr4S00284.70, Jcr4S00284.90, Jcr4S00285.10, Jcr4S00285.120, Jcr4S00285.20, Jcr4S00285.30, Jcr4S00285.50, Jcr4S00285.60, Jcr4S00286.70, Jcr4S00287.40, Jcr4S00287.70, Jcr4S00288.90, Jcr4S00289.10, Jcr4S00290.40, Jcr4S00290.90, Jcr4S00291.110, Jcr4S00291.120, Jcr4S00291.40, Jcr4S00291.80, Jcr4S00292.60, Jcr4S00293.110, Jcr4S00293.20, Jcr4S00293.40, Jcr4S00293.80, Jcr4S00293.90,
Jcr4S00294.10, Jcr4S00294.60, Jcr4S00295.100, Jcr4S00295.110, Jcr4S00295.120, Jcr4S00295.150, Jcr4S00295.170, Jcr4S00295.180, Jcr4S00295.90, Jcr4S00296.100, Jcr4S00296.150, Jcr4S00296.170, Jcr4S00296.20, Jcr4S00296.200, Jcr4S00297.20, Jcr4S00298.20, Jcr4S00298.30, Jcr4S00299.120, Jcr4S00299.130, Jcr4S00299.50, Jcr4S00299.70, Jcr4S00300.10, Jcr4S00300.140, Jcr4S00300.20, Jcr4S00300.30,
Jcr4S00300.60, Jcr4S00300.80, Jcr4S00301.30, Jcr4S00302.60, Jcr4S00303.10, Jcr4S00304.10, Jcr4S00304.140, Jcr4S00304.30, Jcr4S00304.50, Jcr4S00304.70, Jcr4S00304.90, Jcr4S00306.110, Jcr4S00306.30, Jcr4S00307.110, Jcr4S00307.30, Jcr4S00307.80, Jcr4S00310.30, Jcr4S00312.100, Jcr4S00312.110, Jcr4S00312.130, Jcr4S00312.140, Jcr4S00312.150, Jcr4S00312.60, Jcr4S00312.70, Jcr4S00312.80,
Jcr4S00313.110, Jcr4S00313.50, Jcr4S00313.80, Jcr4S00313.90, Jcr4S00314.30, Jcr4S00314.60, Jcr4S00316.30, Jcr4S00317.60, Jcr4S00320.110, Jcr4S00320.120, Jcr4S00320.140, Jcr4S00320.160, Jcr4S00320.190, Jcr4S00320.20, Jcr4S00320.40, Jcr4S00320.70, Jcr4S00320.90, Jcr4S00321.120, Jcr4S00321.30, Jcr4S00322.20, Jcr4S00323.10, Jcr4S00323.100, Jcr4S00323.20, Jcr4S00323.70, Jcr4S00323.80,
Jcr4S00324.20, Jcr4S00324.60, Jcr4S00326.10, Jcr4S00326.110, Jcr4S00326.20, Jcr4S00326.30, Jcr4S00326.60, Jcr4S00326.80, Jcr4S00327.100, Jcr4S00327.110, Jcr4S00327.30, Jcr4S00327.60, Jcr4S00327.70, Jcr4S00328.120, Jcr4S00328.30, Jcr4S00328.70, Jcr4S00328.80, Jcr4S00329.100, Jcr4S00329.120, Jcr4S00329.50, Jcr4S00329.70, Jcr4S00329.80, Jcr4S00330.20, Jcr4S00331.50, Jcr4S00331.60,
Jcr4S00332.10, Jcr4S00332.30, Jcr4S00332.90, Jcr4S00333.10, Jcr4S00333.30, Jcr4S00333.40, Jcr4S00333.60, Jcr4S00333.70, Jcr4S00333.90, Jcr4S00334.10, Jcr4S00335.10, Jcr4S00335.100, Jcr4S00335.110, Jcr4S00335.120, Jcr4S00335.130, Jcr4S00335.160, Jcr4S00335.20, Jcr4S00335.30, Jcr4S00335.50, Jcr4S00335.90, Jcr4S00337.10, Jcr4S00339.30, Jcr4S00339.40, Jcr4S00339.60, Jcr4S00339.70,
Jcr4S00340.110, Jcr4S00340.130, Jcr4S00340.20, Jcr4S00340.80, Jcr4S00340.90, Jcr4S00342.10, Jcr4S00343.100, Jcr4S00343.70, Jcr4S00344.10, Jcr4S00344.100, Jcr4S00344.20, Jcr4S00344.30, Jcr4S00344.40, Jcr4S00344.50, Jcr4S00344.80, Jcr4S00345.10, Jcr4S00345.140, Jcr4S00345.150, Jcr4S00345.50, Jcr4S00345.70, Jcr4S00346.30, Jcr4S00346.80, Jcr4S00347.10, Jcr4S00348.100, Jcr4S00348.40,
Jcr4S00348.90, Jcr4S00349.110, Jcr4S00349.50, Jcr4S00349.70, Jcr4S00349.80, Jcr4S00349.90, Jcr4S00350.10, Jcr4S00350.30, Jcr4S00350.40, Jcr4S00351.20, Jcr4S00351.30, Jcr4S00351.40, Jcr4S00351.50, Jcr4S00351.90, Jcr4S00352.130, Jcr4S00352.140, Jcr4S00352.150, Jcr4S00352.160, Jcr4S00352.20, Jcr4S00352.30, Jcr4S00352.70, Jcr4S00352.80, Jcr4S00352.90, Jcr4S00353.20, Jcr4S00353.30,
Jcr4S00353.40, Jcr4S00355.50, Jcr4S00355.80, Jcr4S00356.10, Jcr4S00356.110, Jcr4S00356.120, Jcr4S00356.40, Jcr4S00356.60, Jcr4S00356.80, Jcr4S00356.90, Jcr4S00357.60, Jcr4S00357.70, Jcr4S00357.90, Jcr4S00358.110, Jcr4S00358.30, Jcr4S00358.60, Jcr4S00358.70, Jcr4S00359.20, Jcr4S00359.40, Jcr4S00359.50, Jcr4S00359.70, Jcr4S00360.10, Jcr4S00360.100, Jcr4S00360.120, Jcr4S00360.40,
Jcr4S00360.50, Jcr4S00361.110, Jcr4S00361.60, Jcr4S00361.90, Jcr4S00362.20, Jcr4S00363.120, Jcr4S00363.130, Jcr4S00363.220, Jcr4S00363.80, Jcr4S00363.90, Jcr4S00364.60, Jcr4S00364.80, Jcr4S00366.20, Jcr4S00366.70, Jcr4S00366.80, Jcr4S00366.90, Jcr4S00367.10, Jcr4S00367.110, Jcr4S00367.120, Jcr4S00367.30, Jcr4S00367.60, Jcr4S00367.80, Jcr4S00367.90, Jcr4S00368.20, Jcr4S00369.30,
Jcr4S00370.50, Jcr4S00373.20, Jcr4S00373.40, Jcr4S00374.50, Jcr4S00374.70, Jcr4S00374.80, Jcr4S00375.10, Jcr4S00375.100, Jcr4S00375.40, Jcr4S00375.70, Jcr4S00375.80, Jcr4S00375.90, Jcr4S00376.60, Jcr4S00376.80, Jcr4S00376.90, Jcr4S00377.20, Jcr4S00377.40, Jcr4S00378.10, Jcr4S00378.120, Jcr4S00378.140, Jcr4S00378.60, Jcr4S00378.80, Jcr4S00379.110, Jcr4S00379.120, Jcr4S00379.150,
Jcr4S00379.20, Jcr4S00379.50, Jcr4S00379.80, Jcr4S00380.40, Jcr4S00380.60, Jcr4S00380.90, Jcr4S00381.110, Jcr4S00381.40, Jcr4S00382.20, Jcr4S00384.120, Jcr4S00384.50, Jcr4S00384.60, Jcr4S00384.90, Jcr4S00385.10, Jcr4S00385.130, Jcr4S00385.160, Jcr4S00385.170, Jcr4S00385.190, Jcr4S00385.50, Jcr4S00385.80, Jcr4S00386.10, Jcr4S00386.50, Jcr4S00386.80, Jcr4S00387.170, Jcr4S00387.180,
Jcr4S00387.210, Jcr4S00387.40, Jcr4S00387.90, Jcr4S00388.100, Jcr4S00388.110, Jcr4S00388.120, Jcr4S00388.160, Jcr4S00388.20, Jcr4S00388.50, Jcr4S00388.60, Jcr4S00388.70, Jcr4S00388.80, Jcr4S00389.10, Jcr4S00390.20, Jcr4S00390.30, Jcr4S00391.80, Jcr4S00392.30, Jcr4S00392.40, Jcr4S00394.30, Jcr4S00394.50, Jcr4S00394.60, Jcr4S00395.100, Jcr4S00395.120, Jcr4S00395.20, Jcr4S00395.40,
Jcr4S00395.70, Jcr4S00395.90, Jcr4S00396.10, Jcr4S00396.40, Jcr4S00397.50, Jcr4S00397.60, Jcr4S00397.80, Jcr4S00397.90, Jcr4S00398.100, Jcr4S00398.60, Jcr4S00398.90, Jcr4S00401.110, Jcr4S00401.90, Jcr4S00402.30, Jcr4S00402.80, Jcr4S00404.80, Jcr4S00405.100, Jcr4S00405.30, Jcr4S00405.50, Jcr4S00406.20, Jcr4S00406.40, Jcr4S00406.70, Jcr4S00408.10, Jcr4S00408.100, Jcr4S00408.30,
Jcr4S00408.60, Jcr4S00408.80, Jcr4S00409.130, Jcr4S00409.150, Jcr4S00409.170, Jcr4S00409.80, Jcr4S00410.20, Jcr4S00410.60, Jcr4S00412.10, Jcr4S00412.20, Jcr4S00412.30, Jcr4S00412.50, Jcr4S00412.90, Jcr4S00414.10, Jcr4S00414.40, Jcr4S00414.70, Jcr4S00415.20, Jcr4S00416.90, Jcr4S00418.80, Jcr4S00420.50, Jcr4S00421.10, Jcr4S00421.20, Jcr4S00421.40, Jcr4S00424.80, Jcr4S00425.100,
Jcr4S00425.140, Jcr4S00425.160, Jcr4S00425.180, Jcr4S00425.40, Jcr4S00425.50, Jcr4S00425.80, Jcr4S00426.30, Jcr4S00428.20, Jcr4S00430.20, Jcr4S00431.100, Jcr4S00431.110, Jcr4S00431.120, Jcr4S00431.30, Jcr4S00431.50, Jcr4S00431.60, Jcr4S00432.10, Jcr4S00432.100, Jcr4S00432.80, Jcr4S00433.120, Jcr4S00433.130, Jcr4S00433.170, Jcr4S00433.40, Jcr4S00433.50, Jcr4S00433.60, Jcr4S00433.80,
Jcr4S00433.90, Jcr4S00434.10, Jcr4S00434.20, Jcr4S00434.50, Jcr4S00435.100, Jcr4S00435.30, Jcr4S00436.10, Jcr4S00438.20, Jcr4S00439.40, Jcr4S00441.100, Jcr4S00441.30, Jcr4S00444.10, Jcr4S00444.50, Jcr4S00445.100, Jcr4S00445.50, Jcr4S00445.60, Jcr4S00445.80, Jcr4S00445.90, Jcr4S00446.10, Jcr4S00446.100, Jcr4S00446.40, Jcr4S00447.10, Jcr4S00447.20, Jcr4S00447.30, Jcr4S00448.10,
Jcr4S00448.20, Jcr4S00448.40, Jcr4S00449.10, Jcr4S00449.100, Jcr4S00449.20, Jcr4S00449.30, Jcr4S00449.40, Jcr4S00449.80, Jcr4S00449.90, Jcr4S00450.20, Jcr4S00452.20, Jcr4S00452.30, Jcr4S00452.70, Jcr4S00453.20, Jcr4S00453.50, Jcr4S00453.70, Jcr4S00455.10, Jcr4S00455.20, Jcr4S00455.30, Jcr4S00455.60, Jcr4S00455.70, Jcr4S00456.140, Jcr4S00456.20, Jcr4S00456.80, Jcr4S00458.100,
Jcr4S00458.180, Jcr4S00458.60, Jcr4S00459.30, Jcr4S00459.60, Jcr4S00460.100, Jcr4S00460.20, Jcr4S00460.30, Jcr4S00461.50, Jcr4S00461.60, Jcr4S00462.20, Jcr4S00462.30, Jcr4S00462.40, Jcr4S00463.10, Jcr4S00463.20, Jcr4S00463.60, Jcr4S00463.80, Jcr4S00464.10, Jcr4S00464.120, Jcr4S00464.20, Jcr4S00464.40, Jcr4S00464.70, Jcr4S00465.20, Jcr4S00466.100, Jcr4S00466.130, Jcr4S00466.140,
Jcr4S00466.30, Jcr4S00466.40, Jcr4S00466.60, Jcr4S00466.90, Jcr4S00467.10, Jcr4S00467.130, Jcr4S00467.40, Jcr4S00467.60, Jcr4S00468.110, Jcr4S00468.80, Jcr4S00469.50, Jcr4S00470.10, Jcr4S00470.30, Jcr4S00470.40, Jcr4S00470.60, Jcr4S00470.80, Jcr4S00472.10, Jcr4S00472.140, Jcr4S00472.90, Jcr4S00476.10, Jcr4S00476.30, Jcr4S00476.40, Jcr4S00478.110, Jcr4S00478.20, Jcr4S00478.40,
Jcr4S00478.50, Jcr4S00480.40, Jcr4S00480.50, Jcr4S00480.60, Jcr4S00480.70, Jcr4S00481.20, Jcr4S00481.30, Jcr4S00481.40, Jcr4S00481.50, Jcr4S00481.60, Jcr4S00481.70, Jcr4S00482.10, Jcr4S00482.40, Jcr4S00483.20, Jcr4S00483.40, Jcr4S00483.70, Jcr4S00483.80, Jcr4S00483.90, Jcr4S00484.10, Jcr4S00484.110, Jcr4S00484.120, Jcr4S00488.40, Jcr4S00488.60, Jcr4S00488.70, Jcr4S00489.10,
Jcr4S00491.40, Jcr4S00491.90, Jcr4S00492.20, Jcr4S00493.30, Jcr4S00494.60, Jcr4S00495.60, Jcr4S00496.10, Jcr4S00496.20, Jcr4S00496.30, Jcr4S00496.40, Jcr4S00496.50, Jcr4S00496.70, Jcr4S00496.80, Jcr4S00497.130, Jcr4S00497.140, Jcr4S00497.150, Jcr4S00497.30, Jcr4S00497.40, Jcr4S00497.60, Jcr4S00499.10, Jcr4S00499.20, Jcr4S00499.40, Jcr4S00499.50, Jcr4S00500.20, Jcr4S00501.30,
Jcr4S00501.70, Jcr4S00502.100, Jcr4S00502.70, Jcr4S00502.80, Jcr4S00504.100, Jcr4S00504.110, Jcr4S00504.170, Jcr4S00504.180, Jcr4S00504.30, Jcr4S00504.50, Jcr4S00504.80, Jcr4S00505.50, Jcr4S00506.20, Jcr4S00507.20, Jcr4S00508.100, Jcr4S00508.20, Jcr4S00508.40, Jcr4S00510.60, Jcr4S00510.80, Jcr4S00511.10, Jcr4S00511.40, Jcr4S00511.50, Jcr4S00512.100, Jcr4S00512.30, Jcr4S00512.50,
Jcr4S00512.70, Jcr4S00513.20, Jcr4S00513.50, Jcr4S00513.60, Jcr4S00513.70, Jcr4S00514.100, Jcr4S00514.110, Jcr4S00514.130, Jcr4S00514.160, Jcr4S00514.170, Jcr4S00514.30, Jcr4S00514.40, Jcr4S00514.80, Jcr4S00514.90, Jcr4S00516.60, Jcr4S00516.70, Jcr4S00520.110, Jcr4S00520.130, Jcr4S00520.150, Jcr4S00520.80, Jcr4S00521.10, Jcr4S00521.20, Jcr4S00522.40, Jcr4S00523.60, Jcr4S00523.70,
Jcr4S00524.100, Jcr4S00524.150, Jcr4S00524.20, Jcr4S00524.30, Jcr4S00524.40, Jcr4S00524.90, Jcr4S00528.110, Jcr4S00528.120, Jcr4S00528.40, Jcr4S00529.110, Jcr4S00529.20, Jcr4S00529.30, Jcr4S00529.40, Jcr4S00529.60, Jcr4S00529.90, Jcr4S00531.10, Jcr4S00532.50, Jcr4S00532.60, Jcr4S00533.10, Jcr4S00533.20, Jcr4S00534.100, Jcr4S00534.50, Jcr4S00535.100, Jcr4S00535.110, Jcr4S00535.30,
Jcr4S00535.40, Jcr4S00535.90, Jcr4S00536.50, Jcr4S00536.70, Jcr4S00537.10, Jcr4S00537.20, Jcr4S00538.10, Jcr4S00538.100, Jcr4S00538.110, Jcr4S00538.80, Jcr4S00539.50, Jcr4S00539.70, Jcr4S00539.90, Jcr4S00540.10, Jcr4S00540.110, Jcr4S00541.100, Jcr4S00541.30, Jcr4S00541.70, Jcr4S00541.80, Jcr4S00542.110, Jcr4S00542.60, Jcr4S00542.70, Jcr4S00542.80, Jcr4S00542.90, Jcr4S00543.10,
Jcr4S00543.130, Jcr4S00543.30, Jcr4S00543.80, Jcr4S00545.70, Jcr4S00545.80, Jcr4S00545.90, Jcr4S00546.40, Jcr4S00547.30, Jcr4S00547.60, Jcr4S00549.20, Jcr4S00551.10, Jcr4S00552.10, Jcr4S00552.110, Jcr4S00552.130, Jcr4S00552.140, Jcr4S00552.150, Jcr4S00552.170, Jcr4S00552.20, Jcr4S00552.60, Jcr4S00555.10, Jcr4S00555.20, Jcr4S00555.30, Jcr4S00555.40, Jcr4S00557.10, Jcr4S00557.20,
Jcr4S00558.10, Jcr4S00558.100, Jcr4S00558.120, Jcr4S00558.60, Jcr4S00558.70, Jcr4S00558.80, Jcr4S00560.110, Jcr4S00560.20, Jcr4S00561.30, Jcr4S00561.40, Jcr4S00561.50, Jcr4S00561.60, Jcr4S00562.100, Jcr4S00562.120, Jcr4S00562.130, Jcr4S00562.20, Jcr4S00562.70, Jcr4S00562.80, Jcr4S00562.90, Jcr4S00563.40, Jcr4S00563.60, Jcr4S00563.90, Jcr4S00564.20, Jcr4S00566.100, Jcr4S00566.110
